Metabolic network rhea_CHLTR of Chlamydia trachomatis serovar D (strain ATCC VR-885 / DSM 19411 / UW-3/Cx): one group of reactions.

- ribulose-phosphate 3-epimerase: D-ribulose 5-phosphate <=> D-xylulose 5-phosphate [generic compartment 1]. Genes: araD
- diaminopimelate epimerase: meso-2,6-diaminopimelate <=> (2S,6S)-2,6-diaminopimelate [generic compartment 1]. Genes: dapF

Group: Isomerases: racemases and epimerases (EC 5.1)
